One subsystem of Corynebacterium-Pseudopelargi (paromita98/RECONSTRUCTION-OF-GENOME-SCALE-METABOLIC-MODEL), a genome-scale metabolic model of Corynebacterium pseudopelargi: 20 reactions and 4 genes.

- Succinyl-CoA + L-Homoserine -> CoA + O-Succinyl-L-homoserine in the cytosol. Succinyl-CoA:L-homoserine O-succinyltransferase (EC 2.3.1.46), encoded by NZ_CP033898_1_1883250_1884305.
- H+ + Succinate + Cystathionine <-> L-Cysteine + O-Succinyl-L-homoserine in the cytosol. O-Succinyl-L-homoserine succinate-lyase (adding cysteine) (EC 2.5.1.48), encoded by NZ_CP033898_1_538565_539707.
- H2O + L-Cysteine -> H+ + Pyruvate + NH3 + H2S in the cytosol. L-Cysteine hydrogen-sulfide-lyase (deaminating; pyruvate-forming) (EC 4.4.1.1, 4.2.1.15), encoded by NZ_CP033898_1_538592_539713.
- H2O + L-Cystine <-> Pyruvate + NH3 + Thiocysteine in the cytosol. L-Cystine L-Cysteine-lyase (deaminating) (EC 4.4.1.1, 4.2.1.15), encoded by NZ_CP033898_1_538592_539713.
- H2S + O-Succinyl-L-homoserine <-> Succinate + Homocysteine in the cytosol. O4-succinyl-L-homoserine:hydrogen sulfide S-(3-amino-3-carboxypropyl)transferase (EC 2.5.1.48), encoded by NZ_CP033898_1_538565_539707.
- Selenocysteine + O-Succinylhomoserine <-> H+ + Succinate + Selenocystathionine in the cytosol. O4-succinyl-L-homoserine:L-selenocysteine Se-(3-amino-3-carboxypropyl)transferase (EC 2.5.1.48), encoded by NZ_CP033898_1_538565_539707.
- L-Cysteine + O-Succinyl-L-homoserine <-> H+ + Succinate + (2R)-2-azaniumyl-4-{[(2R)-2-azaniumyl-2-carboxylatoethyl]sulfanyl}butanoate in the cytosol. O-Succinyl-L-homoserine succinate-lyase (adding cysteine) (EC 2.5.1.48), encoded by NZ_CP033898_1_538565_539707.
- H2O + (2R)-2-azaniumyl-4-{[(2R)-2-azaniumyl-2-carboxylatoethyl]sulfanyl}butanoate -> Pyruvate + NH3 + Homocysteine in the cytosol. L-cystathionine L-homocysteine-lyase (deaminating; pyruvate-forming) (EC 4.4.1.13, 4.4.1.6, 4.4.1.8), no gene assigned.
- Homocysteine + 5-Methyltetrahydrofolate -> L-Methionine + Tetrahydrofolate in the cytosol. 5-Methyltetrahydrofolate:L-homocysteine S-methyltransferase (EC 2.1.1.13), encoded by NZ_CP033898_1_1194821_1198399.
- Homocysteine + 5-Methyltetrahydropteroyltri-L-glutamate -> L-Methionine + Tetrahydropteroyltri-L-glutamate in the cytosol. 5-Methyltetrahydropteroyltri-L-glutamate:L-homocysteine S-methyltransferase (EC 2.1.1.14), no gene assigned.
- 5-Methyltetrahydropteroyltri-L-glutamate + Selenohomocysteine <-> Tetrahydropteroyltri-L-glutamate + Selenomethionine in the cytosol. 5-methyltetrahydropteroyltri-L-glutamate:L-selenohomocysteine Se-methyltransferase (EC 2.1.1.13), encoded by NZ_CP033898_1_1194821_1198399.
- H2O + Selenocystathionine -> Pyruvate + NH3 + Selenohomocysteine in the cytosol. Selenocystathionine L-homocysteine-lyase (deaminating) (EC 4.4.1.13, 4.4.1.6, 4.4.1.8), no gene assigned.
- Selenocysteine + O-Acetylhomoserine <-> H+ + Acetate + Selenocystathionine in the cytosol. O-Acetylhomoserine succinate-lyase (adding cysteine) (EC 2.5.1.48), encoded by NZ_CP033898_1_538565_539707.
- O-Acetyl-L-homoserine + L-Cysteine <-> H+ + Acetate + Cystathionine in the cytosol. O-Acetyl-L-homoserine succinate-lyase (adding cysteine) (EC 2.5.1.48), encoded by NZ_CP033898_1_538565_539707.
- H2O + Cystathionine -> Pyruvate + NH3 + Homocysteine in the cytosol. Cystathionine L-homocysteine-lyase (deaminating) (EC 4.4.1.13, 4.4.1.6, 4.4.1.8), no gene assigned.
- Selenocysteine + O-Phosphorylhomoserine <-> Phosphate + H+ + Selenocystathionine in the cytosol. O-phosphorylhomoserine:selenocysteine Se-(3-amino-3-carboxypropyl)transferase (EC 2.5.1.48), encoded by NZ_CP033898_1_538565_539707.
- MTTL + O-Succinyl-L-homoserine -> H+ + L-Methionine + Succinate in the cytosol. O-succinylhomoserine lyase (methanethiol) (EC 2.5.1.48), encoded by NZ_CP033898_1_538565_539707.
- H2O + H+ + S-Alkyl-L-cysteine -> Pyruvate + NH3 + Alkyl thiol in the cytosol. S-Alkyl-L-cysteine alkylthiol-lyase (deaminating) (EC 4.4.1.13, 4.4.1.6, 4.4.1.8), no gene assigned.
- H2O + H+ + S-Aryl-L-cysteine -> Pyruvate + NH3 + RSH in the cytosol. RS-CH2-CH(NH3+)COO- thiol-lyase (deaminating) (EC 4.4.1.13, 4.4.1.6, 4.4.1.8), no gene assigned.
- O-Phospho-L-homoserine + Selenocysteine -> Phosphate + Selenocystathionine in the cytosol. O-phosphorylhomoserine:selenocysteine Se-(3-amino-3-carboxypropyl)transferase (EC 2.5.1.48), encoded by NZ_CP033898_1_538565_539707.

Subsystem: L-methionine biosynthesis I